Pathway: Glyoxylate and dicarboxylate metabolism - Blautia pseudococcoides
KEGG pathway byl00630
Organism: Blautia pseudococcoides (Prokaryotes > Bacteria > Clostridia > Blautia)
Projected from a reference pathway through KEGG orthologs, so not all of it need apply to this organism.
Class: Metabolism > Carbohydrate metabolism

## Reactions
  2-Phosphoglycolate => Glycolate. 2-Phosphoglycolate + H2O <=> Glycolate + Orthophosphate (R01334, EC 3.1.3.18). Catalysed by phosphoglycolate phosphatase: A4V09_04635, A4V09_08660, A4V09_09980.
  Glyoxylate + L-Glutamate => 2-Oxoglutarate + Glycine. Glycine + 2-Oxoglutarate <=> Glyoxylate + L-Glutamate (R00372, EC 2.6.1.-). Catalysed by 2-aminoadipate transaminase: A4V09_06330.
  Glyoxylate => Glycine. L-Alanine + Glyoxylate <=> Pyruvate + Glycine (R00369, EC 2.6.1.-). Catalysed by 2-aminoadipate transaminase: A4V09_06330.
  Glycine => L-Serine. 5,10-Methylenetetrahydrofolate + Glycine + H2O <=> Tetrahydrofolate + L-Serine (R00945, EC 2.1.2.1). Catalysed by glycine hydroxymethyltransferase: A4V09_16325.
  Hydroxypyruvate => D-Glycerate. D-Glycerate + NAD+ <=> Hydroxypyruvate + NADH + H+ (R01388, EC 1.1.1.29). Catalysed by glycerate dehydrogenase: A4V09_12475, A4V09_19210.
  Acetyl-CoA + Oxaloacetate <=> Citrate. Citrate + CoA <=> Acetyl-CoA + H2O + Oxaloacetate (R00351, EC 2.3.3.5). Catalysed by 2-methylcitrate synthase: A4V09_02895.
  L-Glutamate => L-threo-3-Methylaspartate. L-threo-3-Methylaspartate <=> L-Glutamate (R00262, EC 5.4.99.1). Catalysed by methylaspartate mutase sigma subunit: A4V09_10285; methylaspartate mutase epsilon subunit: A4V09_10275.
  L-threo-3-Methylaspartate => Mesaconate. L-threo-3-Methylaspartate <=> Mesaconate + Ammonia (R03696, EC 4.3.1.2). Catalysed by methylaspartate ammonia-lyase: A4V09_10270.
  Glycolate <=> Glyoxylate. Glycolate + NAD+ <=> Glyoxylate + NADH + H+ (R00717, EC 1.1.1.29). Catalysed by glycerate dehydrogenase: A4V09_12475, A4V09_19210.
  L-Glutamate => L-Glutamine. ATP + L-Glutamate + Ammonia <=> ADP + Orthophosphate + L-Glutamine (R00253, EC 6.3.1.2). Catalysed by glutamine synthetase: A4V09_15430, A4V09_20050, A4V09_20150, A4V09_21605.
  Hydroxypyruvate <=> 2-Hydroxy-3-oxopropanoate (R01394, EC 5.3.1.22). Catalysed by hydroxypyruvate isomerase: A4V09_13805.
  D-Glycerate <=> 2-Hydroxy-3-oxopropanoate. D-Glycerate + NAD+ <=> 2-Hydroxy-3-oxopropanoate + NADH + H+ (R01745, EC 1.1.1.60). Catalysed by 2-hydroxy-3-oxopropionate reductase: A4V09_12040.
  D-Glycerate <=> 2-Hydroxy-3-oxopropanoate. D-Glycerate + NADP+ <=> 2-Hydroxy-3-oxopropanoate + NADPH + H+ (R01747, EC 1.1.1.60). Catalysed by 2-hydroxy-3-oxopropionate reductase: A4V09_12040.
  D-Glycerate => 2-Phospho-D-glycerate. D-Glycerate + ATP <=> 2-Phospho-D-glycerate + ADP (R08572, EC 2.7.1.165). Catalysed by glycerate 2-kinase: A4V09_13910.
  4-Hydroxy-2-oxoglutarate <=> Pyruvate + Glyoxylate (R00470, EC 4.1.3.42). Catalysed by 2-dehydro-3-deoxyphosphogluconate aldolase / (4S)-4-hydroxy-2-oxoglutarate aldolase: A4V09_02750.
  N-Formylderivatives => Formate. L-Formylkynurenine + H2O <=> Formate + L-Kynurenine (R01959, EC 3.5.1.9). Catalysed by arylformamidase: A4V09_04640.
